Pathway: Vancomycin resistance - Alloactinosynnema sp. L-07
KEGG pathway alo01502
Organism: Alloactinosynnema sp. L-07 (Prokaryotes > Bacteria > Actinomycetota > Alloactinosynnema)
The steps and any description are KEGG's general ones. This genome's genes are matched to them by orthology.
Class: Human Diseases > Drug resistance: antimicrobial

Vancomycin (VCM) is a glycopeptide antibiotic agent that inhibits the synthesis of peptidolgycan in the production of bacterial cell walls. It is active in most Gram-positive bacteria and acts by binding to the D-Ala-D-Ala C-terminus of pentapeptide, thus blocking the addition of subunits to the peptidoglycan backbone. The resistance to VCM was first described among enterococci in the late 1980s in Europe. Subsequently, vancomycin-resistant enteococci (VRE) have been observed in many countries. The genes encoding resistance are carried on plasmids that can tranfer themselves from cell to cell and on tranponsons that can jump from plamids to the chromosome. Up to now, at least six resistance operon types are characterized, namely VanA, VanB, VanC, VanD, VanE and VanG. The VanA and VanB operons are detected on plasmids or in the chromosome, whereas the rest are found in the chromosome. In addition, Streptomyces, which is non-pathogenic, non-glycopeptide-producing actinomycete, also shows high-level resistance to VCM. In Streptomyces, novel genes (vanK and vanJ) are characterized with no counterparts found in the resistance clusters of pathogenic bacteria. The expression of vancomycin resistance pathway is induced by the VanS-VanR two component system, and D-Ala-D-Lac or D-Ala-D-Ser dipsipeptides are formed in place of D-Ala-D-Ala dipeptide. Thus, VCM cannot bind to pentadepsipeptide[D-Lac] or pentadepsipeptide[D-Ser]. The D-Ala-D-Lac variation shows high levels of resistance to VCM, especially in VanA type, wheras the D-Ala-D-Ser variation shows low levels of resistance. The modified pepidoglycan can interact with cross-linking enzymes (PBPs), thus cell wall is successfully formed.

## Genes
  CRK58429: Phospho-N-acetylmuramoyl-pentapeptide-transferase [K01000; EC 2.7.8.13]
  CRK59965: Alanine racemase [K01775; EC 5.1.1.1]
  CRK58719: D-alanine--D-alanine ligase [K01921; EC 6.3.2.4]
  CRK60702: D-alanine--D-alanine ligase [K01921; EC 6.3.2.4]
  CRK58430: UDP-N-acetylmuramoylalanyl-D-glutamyl-2,6-diaminopimelate--D-alanyl-D-alanine ligase [K01929; EC 6.3.2.10]
  CRK58426: UDP-N-acetylglucosamine--N-acetylmuramyl-(pentapeptide) pyrophosphoryl-undecaprenol N-acetylglucosamine transferase [K02563; EC 2.4.1.227]
  CRK55032: hypothetical protein [K07260; EC 3.4.17.14]
  CRK56506: putative dipeptidase [K08641; EC 3.4.13.22]
